Biosynthesis of unsaturated fatty acids in unclassified Prevotella (metagenomic species pangenome msp_1732)
Subsystem of Gut microbiome atlas model msp_1732, a genome-scale metabolic model of unclassified Prevotella (metagenomic species pangenome msp_1732). It holds 3 reactions.
The model file names no subsystems; reactions are grouped by the subsystem or pathway that their identifiers have in BiGG, VMH, KEGG or MetaCyc, so a group may be only a fragment of its pathway.

1. rxn07573, EC 1.1.1.-
   NADPH + H+ + 3-Oxostearoyl-CoA => NADP + 3-Hydroxystearoyl-CoA  (cytosol)

2. rxn07725, EC 4.2.1.-
   H2O + (2E,6Z,9Z,12Z,15Z,18Z,21Z)-Tetracosahepta-2,6,9,12,15,18,21-enoyl- CoA => (6Z,9Z,12Z,15Z,18Z,21Z)-3-Hydroxytetracosahexa-6,9,12,15,18,21- enoyl-CoA  (cytosol)

3. rxn07741, EC 4.2.1.-
   H2O + (2E,6Z,9Z,12Z,15Z,18Z)-Tetracosahexa-2,6,9,12,15,18-enoyl-CoA => (6Z,9Z,12Z,15Z,18Z)-3-Hydroxytetracosapenta-6,9,12,15,18-enoyl-CoA  (cytosol)